L-lysine biosynthesis via DAP pathway in Sulfidibacter corallicola

Class: Amino-acid biosynthesis. Proteins placed by automatic annotation (unreviewed entries).

Sub-pathway: (S)-tetrahydrodipicolinate from L-aspartate
Step 1 of 4: aspartate kinase (EC 2.7.2.4). Genes: J3U87_06820 (A0A8A4TSZ1)
  L-aspartate + ATP = 4-phospho-L-aspartate + ADP [RHEA:23776]
Step 1 of 4: aspartate kinase (EC 2.7.2.4); homoserine dehydrogenase (EC 1.1.1.3). Genes: thrA (J3U87_13220, A0A8A4TTW7)
  L-aspartate + ATP = 4-phospho-L-aspartate + ADP [RHEA:23776]
  L-homoserine + NADP(+) = L-aspartate 4-semialdehyde + NADPH + H(+) [RHEA:15761]
  L-homoserine + NAD(+) = L-aspartate 4-semialdehyde + NADH + H(+) [RHEA:15757]

Not placed at a step:
Other members. Genes: asd (J3U87_23305, A0A8A4TIB1)
